Ascorbate and aldarate metabolism - Metabacillus rhizosphaerae
KEGG pathway mrl00053
Organism: Metabacillus rhizosphaerae (Prokaryotes > Bacteria > Bacilli > Metabacillus)
Projected from a reference pathway through KEGG orthologs, so not all of it need apply to this organism.
Class: Metabolism > Carbohydrate metabolism

Reactions
* UDP-glucose => UDP-glucuronate. UDP-glucose + H2O + 2 NAD+ <=> UDP-glucuronate + 2 NADH + 2 H+ (R00286, EC 1.1.1.22). Catalysed by UDPglucose 6-dehydrogenase: WCV66_05180, WCV66_05950.
* Ascorbate => L-Ascorbate 6-phosphate. Protein N(pi)-phospho-L-histidine + Ascorbate <=> Protein histidine + L-Ascorbate 6-phosphate (R07671, EC 2.7.1.194). Catalysed by ascorbate PTS system EIIB component: WCV66_06925; ascorbate PTS system EIIC component: WCV66_06930.
* L-Xylulose 5-phosphate => L-Ribulose 5-phosphate. L-Ribulose 5-phosphate <=> L-Xylulose 5-phosphate (R03244, EC 5.1.3.22). Catalysed by L-ribulose-5-phosphate 3-epimerase: WCV66_09075.
* L-Ribulose 5-phosphate <=> D-Xylulose 5-phosphate (R05850, EC 5.1.3.4). Catalysed by L-ribulose-5-phosphate 4-epimerase: araD (WCV66_21940).
* D-Glucuronolactone <=> D-Glucarate. D-Glucuronolactone + NAD+ + 2 H2O <=> D-Glucarate + NADH + H+ (R02957, EC 1.2.1.3). Catalysed by aldehyde dehydrogenase (NAD+): WCV66_07275.
* D-Glucarate <=> 5-Dehydro-4-deoxy-D-glucarate. D-Glucarate <=> 5-Dehydro-4-deoxy-D-glucarate + H2O (R02752, EC 4.2.1.40). Catalysed by glucarate dehydratase: gudD (WCV66_08845).
* 5-Dehydro-4-deoxy-D-glucarate <=> 2,5-Dioxopentanoate. 5-Dehydro-4-deoxy-D-glucarate <=> 2,5-Dioxopentanoate + H2O + CO2 (R02279, EC 4.2.1.41). Catalysed by 5-dehydro-4-deoxyglucarate dehydratase: kdgD (WCV66_08835).
* 2,5-Dioxopentanoate <=> 2-Oxoglutarate. 2,5-Dioxopentanoate + NADP+ + H2O <=> 2-Oxoglutarate + NADPH + H+ (R00264, EC 1.2.1.3). Catalysed by aldehyde dehydrogenase (NAD+): WCV66_07275.
* D-Glucarate <=> 2-Dehydro-3-deoxy-D-glucarate. D-Glucarate <=> 2-Dehydro-3-deoxy-D-glucarate + H2O (R08056, EC 4.2.1.40). Catalysed by glucarate dehydratase: gudD.
* 2-Dehydro-3-deoxy-D-xylonate <=> 2,5-Dioxopentanoate. 2-Dehydro-3-deoxy-D-xylonate <=> 2,5-Dioxopentanoate + H2O (R09186, EC 4.2.1.141). Catalysed by 2-dehydro-3-deoxy-D-arabinonate dehydratase: WCV66_16915, WCV66_19115.
